Histidine metabolism - Nothobranchius furzeri (turquoise killifish)
KEGG pathway nfu00340
Organism: Nothobranchius furzeri (turquoise killifish) (Eukaryotes > Animals > Fishes > other Teleostei)
The steps and any description are KEGG's general ones. This genome's genes are matched to them by orthology.
Class: Metabolism > Amino acid metabolism

[Histidine degradation, histidine => N-formiminoglutamate => glutamate (module M00045, complete in this genome)]
Step 1: L-Histidine => Urocanate. L-Histidine <=> Urocanate + Ammonia (R01168, EC 4.3.1.3). Catalysed by histidine ammonia-lyase: 107381693, hal (107388584).
Step 2: Urocanate => 4-Imidazolone-5-propanoate. 4-Imidazolone-5-propanoate <=> Urocanate + H2O (R02914, EC 4.2.1.49). Catalysed by urocanate hydratase: uroc1 (107385716).
Step 3: 4-Imidazolone-5-propanoate => N-Formimino-L-glutamate. 4-Imidazolone-5-propanoate + H2O <=> N-Formimino-L-glutamate (R02288, EC 3.5.2.7). Catalysed by imidazolonepropionase: amdhd1 (107387482).
Step 4: N-Formimino-L-glutamate => N-Formyl-L-glutamate. Reaction R02286. No gene is listed for this step.
Step 5: N-Formyl-L-glutamate => L-Glutamate. Reaction R00525. No gene is listed for this step.
Alternative to steps 4-5: N-Formimino-L-glutamate <=> L-Glutamate. 5-Formiminotetrahydrofolate + L-Glutamate <=> Tetrahydrofolate + N-Formimino-L-glutamate (R02287, EC 2.1.2.5). Catalysed by glutamate formiminotransferase / formiminotetrahydrofolate cyclodeaminase: ftcd (107384588).

[Further reactions]
Imidazole-4-acetaldehyde => Imidazole-4-acetate. Imidazole-4-acetaldehyde + NAD+ + H2O <=> Imidazole-4-acetate + NADH + H+ (R04065, EC 1.2.1.3). Catalysed by aldehyde dehydrogenase (NAD+): aldh2 (107378988), 107380741, 107380742, aldh3a2b (107386903), aldh16a1 (107376196); aldehyde dehydrogenase family 9 member A1: aldh9a1a.1 (107387362), aldh9a1b (107384405); aldehyde dehydrogenase family 7 member A1: aldh7a1 (107392683).
N-Formyl-L-aspartate => L-Aspartate. N-Formyl-L-aspartate + H2O <=> Formate + L-Aspartate (R00526, EC 3.5.1.15). Catalysed by aspartoacylase: aspa (107386659).
Carnosine => L-Histidine. Carnosine + H2O <=> beta-Alanine + L-Histidine (R01166, EC 3.4.13.18). Catalysed by cytosolic nonspecific dipeptidase: cndp2 (107394616).
L-Histidine => Histamine. L-Histidine <=> Histamine + CO2 (R01167, EC 4.1.1.22). Catalysed by histidine decarboxylase: hdc (107381896).
Histamine => Imidazole-4-acetaldehyde. Histamine + Oxygen + H2O <=> Imidazole-4-acetaldehyde + Ammonia + Hydrogen peroxide (R02150, EC 1.4.3.22). Catalysed by diamine oxidase: aoc1 (107382765).
Histamine => N-Methylhistamine. S-Adenosyl-L-methionine + Histamine <=> S-Adenosyl-L-homocysteine + N-Methylhistamine (R02155, EC 2.1.1.8). Catalysed by histamine N-methyltransferase: 107389879, 107390214, 107390215.
N-Methylhistamine => Methylimidazole acetaldehyde. N-Methylhistamine + H2O + Oxygen <=> Methylimidazole acetaldehyde + Ammonia + Hydrogen peroxide (R04674, EC 1.4.3.22, 1.4.3.4). Catalysed by monoamine oxidase: maoa (107389517), 107396981, 107396270; diamine oxidase: aoc1.
Methylimidazole acetaldehyde => Methylimidazoleacetic acid. Methylimidazole acetaldehyde + NAD+ + H2O <=> Methylimidazoleacetic acid + NADH + H+ (R04996, EC 1.2.1.5). Catalysed by aldehyde dehydrogenase (NAD(P)+): aldh3b1 (107391596), aldh3b4 (107393834).
Carnosine => beta-Alanyl-N(pi)-methyl-L-histidine. S-Adenosyl-L-methionine + Carnosine <=> S-Adenosyl-L-homocysteine + beta-Alanyl-N(pi)-methyl-L-histidine (R02144, EC 2.1.1.22). Catalysed by carnosine N-methyltransferase: carnmt1 (107393681).

[Compounds on the reference map, across all species]
L-Glutamate; 2-Oxoglutarate; L-Aspartate; 5-Phospho-alpha-D-ribose 1-diphosphate; L-Histidine; Carnosine; Histamine; N-Formimino-L-glutamate; Urocanate; L-Histidinol; N-Formyl-L-aspartate; N-Formyl-L-glutamate; L-Histidinol phosphate; N(pi)-Methyl-L-histidine; beta-Alanyl-N(pi)-methyl-L-histidine; 3-(Imidazol-4-yl)-2-oxopropyl phosphate; L-Histidinal; 1-(5-Phospho-D-ribosyl)-ATP; Phosphoribosyl-AMP; Imidazole-4-acetate; Imidazol-5-yl-pyruvate; N-Formimino-L-aspartate; 4-Imidazolone-5-propanoate; 1-(5-Phosphoribosyl)imidazole-4-acetate; D-erythro-1-(Imidazol-4-yl)glycerol 3-phosphate; 1-(5'-Phosphoribosyl)-5-amino-4-imidazolecarboxamide; 5-(5-Phospho-D-ribosylaminoformimino)-1-(5-phosphoribosyl)-imidazole-4-carboxamide; N-(5'-Phospho-D-1'-ribulosylformimino)-5-amino-1-(5''-phospho-D-ribosyl)-4-imidazolecarboxamide; N-Methylhistamine; Imidazole-4-acetaldehyde; (1-Ribosylimidazole)-4-acetate; 4-Imidazolone-5-acetate; 4-(beta-Acetylaminoethyl)imidazole; Hydantoin-5-propionate; Imidazole lactate; Ergothioneine; Thiourocanic acid; 4-Oxoglutaramate; Hercynine; Methylimidazole acetaldehyde; Methylimidazoleacetic acid; N-Carbamyl-L-glutamate; Isoglutamine; Formylisoglutamine; Dihydrourocanate; S-(Hercyn-2-yl)-L-cysteine S-oxide; gamma-L-Glutamyl-S-(hercyn-2-yl)-L-cysteine S-oxide

[Modules complete in this genome]
Histidine degradation, histidine => N-formiminoglutamate => glutamate (M00045)

[Related pathways]
Pentose phosphate pathway; Purine metabolism; Alanine, aspartate and glutamate metabolism
